Organism: Robiginitalea biformata HTCC2501, genome GCF_000024125.1 (Bacteroidota); 11 of 16 orthologous groups of one pathway present.

- GltA, Citrate synthase (COG0372; EC 2.3.3.16): RB2501_RS06580 (WP_015753982.1, 427 aa)
  oxaloacetate + acetyl-CoA + H2O = citrate + CoA + H(+)
- AcnA, Aconitase A (COG1048; EC 4.2.1.3): RB2501_RS08315 (WP_015754335.1, 756 aa), RB2501_RS08740 (WP_041327128.1, 655 aa)
  citrate = D-threo-isocitrate
- IcdM, Isocitrate dehydrogenase (COG2838; EC 1.1.1.42): RB2501_RS08900 (WP_015754457.1, 739 aa)
  D-threo-isocitrate + NADP(+) = 2-oxoglutarate + CO2 + NADPH
- LeuB, Isocitrate dehydrogenase (COG0473; EC 1.1.1.42): RB2501_RS12080 (WP_015755122.1, 372 aa)
  D-threo-isocitrate + NADP(+) = 2-oxoglutarate + CO2 + NADPH
- SucA, 2-oxoglutarate dehydrogenase complex, dehydrogenase (E1) component (COG0567; EC 1.2.4.2): RB2501_RS00600 (WP_012813704.1, 940 aa)
  N(6)-[(R)-lipoyl]-L-lysyl-[protein] + 2-oxoglutarate + H(+) = N(6)-[(R)-S(8)-succinyldihydrolipoyl]-L-lysyl-[protein] + CO2
- SucD, Succinyl-CoA synthetase, alpha subunit (COG0074; EC 6.2.1.5): RB2501_RS11500 (WP_015754998.1, 290 aa)
  succinate + ATP + CoA = succinyl-CoA + ADP + phosphate
- SucC, Succinyl-CoA synthetase, beta subunit (COG0045; EC 6.2.1.5): RB2501_RS07885 (WP_015754245.1, 397 aa)
  succinate + ATP + CoA = succinyl-CoA + ADP + phosphate
- SdhA, Succinate dehydrogenase, flavoprotein subunit (COG1053; EC 1.3.5.1): RB2501_RS03015 (WP_015753259.1, 667 aa)
  a quinone + succinate = fumarate + a quinol
- SdhB/FrdB, Succinate dehydrogenase, Fe-S protein subunit (COG0479; EC 1.3.5.1): RB2501_RS03020 (WP_015753260.1, 248 aa)
  a quinone + succinate = fumarate + a quinol
- FumC, Fumarase hydratase, class II (COG0114; EC 4.2.1.2): RB2501_RS11910 (WP_015755086.1, 466 aa)
  (S)-malate = fumarate + H2O
- Mdh, Malate dehydrogenase (COG0039; EC 1.1.1.37): RB2501_RS06985 (WP_015754063.1, 308 aa)
  (S)-malate + NAD(+) = oxaloacetate + NADH + H(+)
Not found in this genome: AcnB (COG1049), Icd (COG0538), TtdA (COG1951), FumA (COG1838), AllD (COG2055)

Pathway or system: TCA cycle.
